A KEGG organism pathway
Organism: Serratia rubidaea (Prokaryotes > Bacteria > Enterobacteria > Serratia)
Derived from the reference map by orthology, which does not show that the pathway is active here.

[Reaction sequence 1]
1. Pyruvate + Thiamin diphosphate => 2-(alpha-Hydroxyethyl)thiamine diphosphate. Pyruvate + Thiamin diphosphate <=> 2-(alpha-Hydroxyethyl)thiamine diphosphate + CO2 (R00014, EC 1.2.4.1). Catalysed by pyruvate dehydrogenase E1 component: AXX16_1338.
2. 2-(alpha-Hydroxyethyl)thiamine diphosphate + Enzyme N6-(lipoyl)lysine <=> [Dihydrolipoyllysine-residue acetyltransferase] S-acetyldihydrolipoyllysine + Thiamin diphosphate (R03270, EC 1.2.4.1). Catalysed by pyruvate dehydrogenase E1 component: AXX16_1338.
3. [Dihydrolipoyllysine-residue acetyltransferase] S-acetyldihydrolipoyllysine => Acetyl-CoA + Enzyme N6-(dihydrolipoyl)lysine. Acetyl-CoA + Enzyme N6-(dihydrolipoyl)lysine <=> CoA + [Dihydrolipoyllysine-residue acetyltransferase] S-acetyldihydrolipoyllysine (R02569, EC 2.3.1.12). Catalysed by pyruvate dehydrogenase E2 component (dihydrolipoyllysine-residue acetyltransferase): AXX16_1339.
  Alternative to steps 1-3: Pyruvate => Acetyl-CoA. Pyruvate + CoA + NAD+ <=> Acetyl-CoA + CO2 + NADH + H+ (R00209, EC 1.2.1.104). Catalysed by pyruvate dehydrogenase E1 component: AXX16_1338; dihydrolipoyl dehydrogenase: AXX16_1340; pyruvate dehydrogenase E2 component (dihydrolipoyllysine-residue acetyltransferase): AXX16_1339. Alternatively: 2 Reduced ferredoxin + Acetyl-CoA + CO2 + 2 H+ <=> 2 Oxidized ferredoxin + Pyruvate + CoA (R01196, EC 1.2.7.1). Catalysed by pyruvate-ferredoxin/flavodoxin oxidoreductase: AXX16_2995. Alternatively: Pyruvate + CoA + Oxidized flavodoxin <=> Acetyl-CoA + CO2 + Reduced flavodoxin (R10866, EC 1.2.8.1). Catalysed by pyruvate-ferredoxin/flavodoxin oxidoreductase: AXX16_2995.
4. Enzyme N6-(dihydrolipoyl)lysine <=> Enzyme N6-(lipoyl)lysine. Enzyme N6-(dihydrolipoyl)lysine + NAD+ <=> Enzyme N6-(lipoyl)lysine + NADH + H+ (R07618, EC 1.8.1.4). Catalysed by dihydrolipoyl dehydrogenase: AXX16_1340.

[Reaction sequence 2]
1. Octanoyl-[acp] => [Lipoyl-carrier protein E2]-N6-octanoyl-L-lysine. Octanoyl-[acp] + Lipoyl-carrier protein E2 <=> [Lipoyl-carrier protein E2]-N6-octanoyl-L-lysine + Acyl-carrier protein (R12427, EC 2.3.1.181). Catalysed by lipoyl(octanoyl) transferase: AXX16_3991.
2. [Lipoyl-carrier protein E2]-N6-octanoyl-L-lysine => Enzyme N6-(dihydrolipoyl)lysine. [Lipoyl-carrier protein E2]-N6-octanoyl-L-lysine + [Fe-S] cluster scaffold protein carrying a [4Fe-4S]2+ cluster + 2 S-Adenosyl-L-methionine + 2 Reduced [2Fe-2S] ferredoxin + 8 H+ <=> Enzyme N6-(dihydrolipoyl)lysine + [Fe-S] cluster scaffold protein + 2 Hydrogen sulfide + 4 Fe2+ + 2 L-Methionine + 2 5'-Deoxyadenosine + 2 Oxidized [2Fe-2S] ferredoxin (R12423, EC 2.8.1.8). Catalysed by lipoyl synthase: AXX16_3993.
3. From the substrate of step 1: Octanoyl-[acp] => [Glycine cleavage system H]-N6-octanoyl-L-lysine. Octanoyl-[acp] + Glycine cleavage system H <=> [Glycine cleavage system H]-N6-octanoyl-L-lysine + Acyl-carrier protein (R12428, EC 2.3.1.181). Catalysed by lipoyl(octanoyl) transferase: AXX16_3991.
4. [Glycine cleavage system H]-N6-octanoyl-L-lysine => Dihydrolipoylprotein. [Glycine cleavage system H]-N6-octanoyl-L-lysine + [Fe-S] cluster scaffold protein carrying a [4Fe-4S]2+ cluster + 2 S-Adenosyl-L-methionine + 2 Reduced [2Fe-2S] ferredoxin + 8 H+ <=> Dihydrolipoylprotein + [Fe-S] cluster scaffold protein + 2 Hydrogen sulfide + 4 Fe2+ + 2 L-Methionine + 2 5'-Deoxyadenosine + 2 Oxidized [2Fe-2S] ferredoxin (R12424, EC 2.8.1.8). Catalysed by lipoyl synthase: AXX16_3993.

[Reaction sequence 3]
1. Glycine + Lipoylprotein <=> [Protein]-S8-aminomethyldihydrolipoyllysine + CO2 (R03425, EC 1.4.4.2). Catalysed by glycine cleavage system P protein (glycine dehydrogenase): AXX16_1434.
2. [Protein]-S8-aminomethyldihydrolipoyllysine + Tetrahydrofolate <=> Dihydrolipoylprotein + 5,10-Methylenetetrahydrofolate + Ammonia (R04125, EC 2.1.2.10). Catalysed by glycine cleavage system T protein (aminomethyltransferase): AXX16_1432.
3. Dihydrolipoylprotein <=> Lipoylprotein. Dihydrolipoylprotein + NAD+ <=> Lipoylprotein + NADH + H+ (R03815, EC 1.8.1.4). Catalysed by dihydrolipoyl dehydrogenase: AXX16_1340.
4. From the substrate of step 2: Glycine + Tetrahydrofolate => Ammonia + 5,10-Methylenetetrahydrofolate. Glycine + Tetrahydrofolate + NAD+ <=> 5,10-Methylenetetrahydrofolate + Ammonia + CO2 + NADH + H+ (R01221, EC 1.4.1.27). Catalysed by glycine cleavage system P protein (glycine dehydrogenase): AXX16_1434; dihydrolipoyl dehydrogenase: AXX16_1340; glycine cleavage system T protein (aminomethyltransferase): AXX16_1432; glycine cleavage system H protein: AXX16_1433.

[Further reactions]
  2-Oxoglutarate + Thiamin diphosphate => 3-Carboxy-1-hydroxypropyl-ThPP. 2-Oxoglutarate + Thiamin diphosphate <=> 3-Carboxy-1-hydroxypropyl-ThPP + CO2 (R00621, EC 1.2.4.2). Catalysed by 2-oxoglutarate dehydrogenase E1 component: AXX16_3909.
  3-Carboxy-1-hydroxypropyl-ThPP + Enzyme N6-(lipoyl)lysine <=> [Dihydrolipoyllysine-residue succinyltransferase] S-succinyldihydrolipoyllysine + Thiamin diphosphate (R03316, EC 1.2.4.2). Catalysed by 2-oxoglutarate dehydrogenase E1 component: AXX16_3909.
  [Dihydrolipoyllysine-residue succinyltransferase] S-glutaryldihydrolipoyllysine => Enzyme N6-(dihydrolipoyl)lysine + Glutaryl-CoA. Glutaryl-CoA + Enzyme N6-(dihydrolipoyl)lysine <=> CoA + [Dihydrolipoyllysine-residue succinyltransferase] S-glutaryldihydrolipoyllysine (R02571, EC 2.3.1.61). Catalysed by 2-oxoglutarate dehydrogenase E2 component (dihydrolipoamide succinyltransferase): AXX16_3908.
  [Dihydrolipoyllysine-residue succinyltransferase] S-succinyldihydrolipoyllysine => Succinyl-CoA + Enzyme N6-(dihydrolipoyl)lysine. Succinyl-CoA + Enzyme N6-(dihydrolipoyl)lysine <=> CoA + [Dihydrolipoyllysine-residue succinyltransferase] S-succinyldihydrolipoyllysine (R02570, EC 2.3.1.61). Catalysed by 2-oxoglutarate dehydrogenase E2 component (dihydrolipoamide succinyltransferase): AXX16_3908.

[Other genes on the map]
  AXX16_3136: Lipoate-protein ligase

The pathway described above: Lipoic acid metabolism - Serratia rubidaea
KEGG pathway srz00785
Class: Metabolism > Metabolism of cofactors and vitamins

[Modules complete in this genome]
  Glycine cleavage system (M00621)
  Pyruvate oxidation, pyruvate => acetyl-CoA (M00307)
  Lipoic acid biosynthesis, plants and bacteria, octanoyl-ACP => dihydrolipoyl-E2/H (M00881)
